One subsystem of EMBL GEMs Catalinimonas alkaloidigena DSM 25186, a genome-scale metabolic model of Catalinimonas alkaloidigena DSM 25186: 5 reactions and 6 genes.
The model file names no subsystems; reactions are grouped by the subsystem or pathway that their identifiers have in BiGG, VMH, KEGG or MetaCyc, so a group may be only a fragment of its pathway.

1. Aldehyde dehydrogenase  propanal  NAD
   H2O + Nicotinamide adenine dinucleotide + Propanal → 2 H+ + Nicotinamide adenine dinucleotide - reduced + Propionate (n-C3:0)  (cytosol)
   Genes: WP_089684693.1

2. Arabinose reductase, EC 1.1.1.2, 1.1.1.21
   L-Arabinose + H+ + Nicotinamide adenine dinucleotide phosphate - reduced ⇌ Nicotinamide adenine dinucleotide phosphate + L Arabinitol  (cytosol)
   Genes: WP_089688319.1

3. Gluconokinase, EC 2.7.1.12
   ATP + D Gluconate → 6-Phospho-D-gluconate + ADP + H+  (cytosol)
   Genes: WP_089678010.1

4. Alpha N arabinofuranosidase
   3 H2O + Alpha L Arabinan → 3 L-Arabinose  (extracellular space)
   Genes: WP_089687044.1 or WP_089687058.1

5. Maltodextrin glucosidase  dextrin
   2 H2O + Dextrin → 2 D-Glucose  (cytosol)
   Genes: WP_089680934.1

Genes: WP_089684693.1, WP_089688319.1, WP_089678010.1, WP_089687044.1, WP_089687058.1, WP_089680934.1

Subsystem: Carbohydrates and related molecules